EMBL GEMs Methylotenera versatilis 301: Folate Metabolism
Organism: Methylotenera versatilis 301
13 reactions and 8 genes.
The model file names no subsystems; reactions are grouped by the subsystem or pathway that their identifiers have in BiGG, VMH, KEGG or MetaCyc, so a group may be only a fragment of its pathway.

reaction | equation | compartment | EC | gene rule | PMID
Alkaline phosphatase  Dihydroneopterin | 2-Amino-4-hydroxy-6-(erythro-1,2,3-trihydroxypropyl)dihydropteridine triphosphate + 3 H2O -> Dihydroneopterin + 2 H+ + 3 Phosphate | cytosol | 3.1.3.1 | WP_013147466.1 | -
Glycolaldehyde dehydrogenase | Glycolaldehyde + H2O + Nicotinamide adenine dinucleotide -> Glycolate + 2 H+ + Nicotinamide adenine dinucleotide - reduced | cytosol | 1.2.1.21 | - | -
2-amino-4-hydroxy-6-hydroxymethyldihydropteridine diphosphokinase | ATP + 2 Amino 4 hydroxy 6 hydroxymethyl 7 8 dihydropteridine -> AMP + H+ + 2 Amino 4 hydroxy 6 hydroxymethyl 7 8 dihydropteridine diphosphate | cytosol | - | - | -
Dihydropteroate synthase | 4-Aminobenzoate + 2 Amino 4 hydroxy 6 hydroxymethyl 7 8 dihydropteridine diphosphate -> Dihydropteroate + Diphosphate | cytosol | 2.5.1.15 | WP_013148676.1 | -
Methylenetetrahydrofolate dehydrogenase (NADP) | 5,10-Methylenetetrahydrofolate + Nicotinamide adenine dinucleotide phosphate <-> 5,10-Methenyltetrahydrofolate + Nicotinamide adenine dinucleotide phosphate - reduced | cytosol | 1.5.1.5 | WP_013146831.1 | -
Methenyltetrahydrofolate cyclohydrolase | H2O + 5,10-Methenyltetrahydrofolate <-> 10-Formyltetrahydrofolate + H+ | cytosol | 3.5.4.9 | WP_013146831.1 or WP_013147916.1 | -
Formyltetrahydrofolate deformylase | 10-Formyltetrahydrofolate + H2O -> Formate + H+ + 5,6,7,8-Tetrahydrofolate | cytosol | 3.5.1.10 | WP_013149288.1 | -
Formate-tetrahydrofolate ligase | ATP + Formate + 5,6,7,8-Tetrahydrofolate -> 10-Formyltetrahydrofolate + ADP + Phosphate | cytosol | 6.3.4.3 | WP_013147916.1 | -
Tetrahydrofolate aminomethyltransferase | H2O + 5,10-Methenyltetrahydrofolate -> 5-Formyltetrahydrofolate + H+ | cytosol | 2.1.2.10 | WP_013147776.1 | -
Aminomethyltransferase | 5-Formyltetrahydrofolate + H+ -> H2O + 5,10-Methenyltetrahydrofolate | cytosol | 2.1.2.10 | - | -
5 10 methylenetetrahydrofolatereductase  NADPH | 2 H+ + 5,10-Methylenetetrahydrofolate + Nicotinamide adenine dinucleotide phosphate - reduced -> 5-Methyltetrahydrofolate + Nicotinamide adenine dinucleotide phosphate | cytosol | 1.5.1.20 | WP_013146910.1 | -
Dihydrofolate reductase | 7,8-Dihydrofolate + Nicotinamide adenine dinucleotide phosphate <-> Nicotinamide adenine dinucleotide phosphate - reduced + Folate | cytosol | - | WP_013147808.1 | -
Folate reductase | Nicotinamide adenine dinucleotide phosphate - reduced + Folate -> 7,8-Dihydrofolate + Nicotinamide adenine dinucleotide phosphate | cytosol | 1.5.1.3 | WP_013147808.1 | -